MapMan bin: Photosynthesis > photophosphorylation > photosystem II > assembly > regulatory protein (Psb27)
Species: Solanum lycopersicum
Database: MapMan bin assignment (MapMan store resource 539)
Identifier: 1.1.1.3.8
Parent bin: Photosynthesis > photophosphorylation > photosystem II > assembly

Genes assigned to this bin (1):
- Solyc07g054290
